# Lipid metabolism > fatty acid biosynthesis > citrate shuttle > MPC pyruvate carrier complex > component MPC1

Organism: Lupinus albus
Source: MapMan bin assignment (PLAZA 5.0)

Genes assigned to this bin (2):
- Lalb_Chr02g0143341
- Lalb_Chr22g0360511

Identifier: 5.1.1.5.1
Parent bin: Lipid metabolism > fatty acid biosynthesis > citrate shuttle > MPC pyruvate carrier complex
